Organism: Rattus norvegicus (translated from human by orthology)
Evidence: text mining, prediction, high-throughput screens or automatic expansion of pathway diagrams; not curated as such by hand

Text-mined or predicted regulation:
1. Transcription factors without a cited paper, each regulates transcription of [this gene product]: A0A8I5ZMQ8 [ARACNe-GTEx, PAZAR, DoRothEA confidence D]; A0A8I5ZPH2 [ReMap, DoRothEA confidence D]; A6HC66, Ets1, Foxa1, Gata3, Tfap2c [PAZAR, DoRothEA confidence D]; Ep300 [ENCODE-distal]

Target: Supt20h
Identifier: A0A8I6G6T8